Organism: Eucalyptus grandis
Source: MapMan bin assignment (MapMan 3, Phytozome 201)

Genes assigned to this bin (1):
- threonine

MapMan bin: amino acid metabolism > synthesis > aspartate family > threonine
Identifier: 13.1.3.2.1001
Parent bin: amino acid metabolism > synthesis > aspartate family > threonine
